TRNA-queuosine biosynthesis in Rhodococcoides fascians

Class: tRNA modification. Proteins placed by automatic annotation (unreviewed entries).

Member: tRNA-guanosine(34) preQ1 transglycosylase (EC 2.4.2.29). Genes: tgt (A3Q41_01093, A0A143QGW4)
  7-aminomethyl-7-carbaguanine + guanosine(34) in tRNA = 7-aminomethyl-7-carbaguanosine(34) in tRNA + guanine [RHEA:24104]
